Vesicle trafficking > endocytic trafficking
Chenopodium quinoa, MapMan bin assignment (PLAZA 5.0)

Identifier: 22.4
Parent bin: Vesicle trafficking
Child terms with annotated genes: Vesicle trafficking > endocytic trafficking > ESCRT-mediated sorting (58); Vesicle trafficking > endocytic trafficking > Retromer-mediated protein recycling (19); Vesicle trafficking > endocytic trafficking > ubiquitylated cargo adaptation (23); Vesicle trafficking > endocytic trafficking > endocytic recycling (5); Vesicle trafficking > endocytic trafficking > clathrin-independent machinery (11)

Vesicle trafficking > endocytic trafficking > ESCRT-mediated sorting (58):
AUR62029505 AUR62012692 AUR62025178 LOC110721702 LOC110704509 LOC110720263 LOC110723243 AUR62035209 LOC110713659 AUR62024881 LOC110689619 LOC110737997 AUR62021511 AUR62002859 AUR62041557 LOC110739000 LOC110720884 LOC110716569 AUR62022252 AUR62038128 AUR62034167 AUR62027614 AUR62011000 AUR62042710 LOC110735187
LOC110724598 AUR62015738 AUR62034100 LOC110724359 AUR62037341 LOC110729905 LOC110724847 AUR62040195 AUR62007364 LOC110728191 AUR62015884 LOC110683006 LOC110699570 AUR62034177 AUR62014985 LOC110716795 AUR62038139 AUR62022299 LOC110720985 LOC110703351 LOC110705165 LOC110728170 LOC110689753 LOC110727973 AUR62009816
LOC110706813 LOC110728596 LOC110731345 AUR62029135 LOC110693535 LOC110697968 AUR62009827 LOC110719615

Vesicle trafficking > endocytic trafficking > Retromer-mediated protein recycling (19):
AUR62003335, AUR62009667, AUR62012315, AUR62015799, AUR62017840, AUR62023135, AUR62036997, AUR62040562, LOC110681939, LOC110684211, LOC110684662, LOC110688509, LOC110694739, LOC110699346, LOC110716728, LOC110716986, LOC110720940, LOC110721122, LOC110729792

Vesicle trafficking > endocytic trafficking > ubiquitylated cargo adaptation (23):
- AUR62004812
- AUR62016147
- AUR62028181
- AUR62029666
- LOC110685907 (TOM1-like protein 4)
- LOC110689080 (TOM1-like protein 9)
- LOC110692647 (AMSH-like ubiquitin thioesterase 3)
- LOC110694163 (AMSH-like ubiquitin thioesterase 2)
- LOC110694244 (vacuolar-sorting protein BRO1-like)
- LOC110694875 (AMSH-like ubiquitin thioesterase 1)
- LOC110697651 (AMSH-like ubiquitin thioesterase 3)
- LOC110698126 (TOM1-like protein 6)
- LOC110699950 (vacuolar-sorting protein BRO1-like)
- LOC110700136 (TOM1-like protein 5)
- LOC110702919 (AMSH-like ubiquitin thioesterase 1)
- LOC110705606 (TOM1-like protein 9)
- LOC110708717 (AMSH-like ubiquitin thioesterase 2)
- LOC110711427 (TOM1-like protein 9)
- LOC110716204 (AMSH-like ubiquitin thioesterase 3)
- LOC110718313 (TOM1-like protein 1)
- LOC110725761 (TOM1-like protein 4)
- LOC110733114 (TOM1-like protein 2)
- LOC110734354 (TOM1-like protein 2)

Vesicle trafficking > endocytic trafficking > endocytic recycling (5):
AUR62008890, AUR62012773, AUR62015877, AUR62020346, LOC110731276

Vesicle trafficking > endocytic trafficking > clathrin-independent machinery (11):
AUR62007275, AUR62007277, AUR62012440, AUR62012441, AUR62016600, AUR62031564, AUR62031565, LOC110688902, LOC110698599, LOC110698892, LOC110703254
